One subsystem of AGORA2 Bacillus megaterium SF185, a genome-scale metabolic model of Bacillus megaterium SF185, version 2.01: 144 reactions and 32 genes (part 2 of 2).

76. 12-methyl-tridecanoyl-ACPmalonyl-[acyl-carrier-protein] C-acyltransferase (decarboxylating), EC 2.3.1.41
   12-methyl-tridecanoyl-ACP + proton + Malonyl-[acyl-carrier protein] → 14-methyl-3-oxo-pentadecanoyl-ACP + acyl carrier protein + Carbon dioxide  (cytosol)
   Genes: (Bacillus_megaterium_SF185__.RAST.CDS.632 or Bacillus_megaterium_SF185__.RAST.CDS.2555) and Bacillus_megaterium_SF185__.RAST.CDS.633

77. 14-methyl-3-oxo-pentadecanoyl-ACPNADP+ oxidoreductase, EC 1.1.1.100
   14-methyl-3-oxo-pentadecanoyl-ACP + proton + Nicotinamide adenine dinucleotide phosphate - reduced ⇌ 14-methyl-3-hydroxy-pentadecanoyl-ACP + Nicotinamide adenine dinucleotide phosphate  (cytosol)
   Genes: Bacillus_megaterium_SF185__.RAST.CDS.3982 or Bacillus_megaterium_SF185__.RAST.CDS.2198 or Bacillus_megaterium_SF185__.RAST.CDS.1592 or Bacillus_megaterium_SF185__.RAST.CDS.3186 or Bacillus_megaterium_SF185__.RAST.CDS.572 or Bacillus_megaterium_SF185__.RAST.CDS.2439 or Bacillus_megaterium_SF185__.RAST.CDS.2619 or Bacillus_megaterium_SF185__.RAST.CDS.3187 or Bacillus_megaterium_SF185__.RAST.CDS.4775 or Bacillus_megaterium_SF185__.RAST.CDS.2567 or Bacillus_megaterium_SF185__.RAST.CDS.1634 or Bacillus_megaterium_SF185__.RAST.CDS.1995

78. 12-methyl-trans-tridec-2-enoyl-ACPNAD+ oxidoreductase (A-specific), EC 1.3.1.9
   12-methyl-trans-tridec-2-enoyl-ACP + proton + Nicotinamide adenine dinucleotide - reduced → 12-methyl-tridecanoyl-ACP + Nicotinamide adenine dinucleotide  (cytosol)
   Genes: Bacillus_megaterium_SF185__.RAST.CDS.3851

79. enoyl-[acyl-carrier-protein] reductase (NADH) (n-C14:0), EC 1.3.1.9
   proton + Nicotinamide adenine dinucleotide - reduced + trans-Tetradec-2-enoyl-[acyl-carrier protein] → Myristoyl-ACP (n-C14:0ACP) + Nicotinamide adenine dinucleotide  (cytosol)
   Genes: Bacillus_megaterium_SF185__.RAST.CDS.3851

80. 3-oxoacyl-[acyl-carrier-protein] synthase (n-C16:0), EC 2.3.1.41
   proton + Malonyl-[acyl-carrier protein] + Myristoyl-ACP (n-C14:0ACP) → 3-Oxohexadecanoyl-[acyl-carrier protein] + acyl carrier protein + Carbon dioxide  (cytosol)
   Genes: (Bacillus_megaterium_SF185__.RAST.CDS.2555 or Bacillus_megaterium_SF185__.RAST.CDS.632) and Bacillus_megaterium_SF185__.RAST.CDS.633

81. 3-oxoacyl-[acyl-carrier-protein] reductase (n-C16:0), EC 1.1.1.100
   3-Oxohexadecanoyl-[acyl-carrier protein] + proton + Nicotinamide adenine dinucleotide phosphate - reduced ⇌ R-3-hydroxypalmitoyl-[acyl-carrier protein] + Nicotinamide adenine dinucleotide phosphate  (cytosol)
   Genes: Bacillus_megaterium_SF185__.RAST.CDS.2619 or Bacillus_megaterium_SF185__.RAST.CDS.3186 or Bacillus_megaterium_SF185__.RAST.CDS.572 or Bacillus_megaterium_SF185__.RAST.CDS.1592 or Bacillus_megaterium_SF185__.RAST.CDS.2439 or Bacillus_megaterium_SF185__.RAST.CDS.2198 or Bacillus_megaterium_SF185__.RAST.CDS.3982 or Bacillus_megaterium_SF185__.RAST.CDS.1634 or Bacillus_megaterium_SF185__.RAST.CDS.1995 or Bacillus_megaterium_SF185__.RAST.CDS.4775 or Bacillus_megaterium_SF185__.RAST.CDS.2567 or Bacillus_megaterium_SF185__.RAST.CDS.3187

82. enoyl-[acyl-carrier-protein] reductase (NADPH) (n-C14:0), EC 1.3.1.10
   proton + Nicotinamide adenine dinucleotide phosphate - reduced + trans-Tetradec-2-enoyl-[acyl-carrier protein] → Myristoyl-ACP (n-C14:0ACP) + Nicotinamide adenine dinucleotide phosphate  (cytosol)
   Genes: Bacillus_megaterium_SF185__.RAST.CDS.358

83. 14mtpentdec2eACP[c][e]:nad[c]P+ oxidoreductase (A-specific), EC 1.3.1.10
   14-methyl-trans-pentadec-2-enoyl-ACP + proton + Nicotinamide adenine dinucleotide phosphate - reduced → 14-methyl-pentadecanoyl-ACP + Nicotinamide adenine dinucleotide phosphate  (cytosol)
   Genes: Bacillus_megaterium_SF185__.RAST.CDS.358

84. 14-methyl-trans-pentadec-2-enoyl-ACPNAD+ oxidoreductase (A-specific), EC 1.3.1.9
   14-methyl-trans-pentadec-2-enoyl-ACP + proton + Nicotinamide adenine dinucleotide - reduced → 14-methyl-pentadecanoyl-ACP + Nicotinamide adenine dinucleotide  (cytosol)
   Genes: Bacillus_megaterium_SF185__.RAST.CDS.3851

85. enoyl-[acyl-carrier-protein] reductase (NADH) (n-C16:0), EC 1.3.1.9
   proton + Nicotinamide adenine dinucleotide - reduced + trans-Hexadec-2-enoyl-[acyl-carrier protein] → Nicotinamide adenine dinucleotide + Palmitoyl-ACP (n-C16:0ACP)  (cytosol)
   Genes: Bacillus_megaterium_SF185__.RAST.CDS.3851

86. 3-oxoacyl-[acyl-carrier-protein] synthase (n-C18:0), EC 2.3.1.41
   proton + Malonyl-[acyl-carrier protein] + Palmitoyl-ACP (n-C16:0ACP) → 3-Oxooctadecanoyl-[acyl-carrier protein] + acyl carrier protein + Carbon dioxide  (cytosol)
   Genes: (Bacillus_megaterium_SF185__.RAST.CDS.2555 or Bacillus_megaterium_SF185__.RAST.CDS.632) and Bacillus_megaterium_SF185__.RAST.CDS.633

87. 3-oxoacyl-[acyl-carrier-protein] reductase (n-C18:0), EC 1.1.1.100
   3-Oxooctadecanoyl-[acyl-carrier protein] + proton + Nicotinamide adenine dinucleotide phosphate - reduced ⇌ (R)-3-Hydroxyoctadecanoyl-[acyl-carrier protein] + Nicotinamide adenine dinucleotide phosphate  (cytosol)
   Genes: Bacillus_megaterium_SF185__.RAST.CDS.3187 or Bacillus_megaterium_SF185__.RAST.CDS.2567 or Bacillus_megaterium_SF185__.RAST.CDS.4775 or Bacillus_megaterium_SF185__.RAST.CDS.1995 or Bacillus_megaterium_SF185__.RAST.CDS.1634 or Bacillus_megaterium_SF185__.RAST.CDS.2198 or Bacillus_megaterium_SF185__.RAST.CDS.3982 or Bacillus_megaterium_SF185__.RAST.CDS.2439 or Bacillus_megaterium_SF185__.RAST.CDS.572 or Bacillus_megaterium_SF185__.RAST.CDS.3186 or Bacillus_megaterium_SF185__.RAST.CDS.1592 or Bacillus_megaterium_SF185__.RAST.CDS.2619

88. enoyl-[acyl-carrier-protein] reductase (NADPH) (n-C16:0), EC 1.3.1.10
   proton + Nicotinamide adenine dinucleotide phosphate - reduced + trans-Hexadec-2-enoyl-[acyl-carrier protein] → Nicotinamide adenine dinucleotide phosphate + Palmitoyl-ACP (n-C16:0ACP)  (cytosol)
   Genes: Bacillus_megaterium_SF185__.RAST.CDS.358

89. enoyl-[acyl-carrier-protein] reductase (NADH) (n-C18:0), EC 1.3.1.9
   proton + Nicotinamide adenine dinucleotide - reduced + trans-octadec-2-enoyl-[acyl-carrier protein] → Nicotinamide adenine dinucleotide + Octadecanoyl-ACP (n-C18:0ACP)  (cytosol)
   Genes: Bacillus_megaterium_SF185__.RAST.CDS.3851

90. enoyl-[acyl-carrier-protein] reductase (NADPH) (n-C18:0), EC 1.3.1.10
   proton + Nicotinamide adenine dinucleotide phosphate - reduced + trans-octadec-2-enoyl-[acyl-carrier protein] → Nicotinamide adenine dinucleotide phosphate + Octadecanoyl-ACP (n-C18:0ACP)  (cytosol)
   Genes: Bacillus_megaterium_SF185__.RAST.CDS.358

91. enoyl-[acyl-carrier-protein] reductase (NADH) (n-C4:0), EC 1.3.1.9
   But-2-enoyl-[acyl-carrier protein] + proton + Nicotinamide adenine dinucleotide - reduced → Butyryl-ACP (n-C4:0ACP) + Nicotinamide adenine dinucleotide  (cytosol)
   Genes: Bacillus_megaterium_SF185__.RAST.CDS.3851

92. 3-oxoacyl-[acyl-carrier-protein] synthase (n-C6:0), EC 2.3.1.41
   Butyryl-ACP (n-C4:0ACP) + proton + Malonyl-[acyl-carrier protein] → 3-Oxohexanoyl-[acyl-carrier protein] + acyl carrier protein + Carbon dioxide  (cytosol)
   Genes: (Bacillus_megaterium_SF185__.RAST.CDS.632 or Bacillus_megaterium_SF185__.RAST.CDS.2555) and Bacillus_megaterium_SF185__.RAST.CDS.633

93. 3-oxoacyl-[acyl-carrier-protein] reductase (n-C6:0), EC 1.1.1.100
   3-Oxohexanoyl-[acyl-carrier protein] + proton + Nicotinamide adenine dinucleotide phosphate - reduced ⇌ (R)-3-Hydroxyhexanoyl-[acyl-carrier protein] + Nicotinamide adenine dinucleotide phosphate  (cytosol)
   Genes: Bacillus_megaterium_SF185__.RAST.CDS.3982 or Bacillus_megaterium_SF185__.RAST.CDS.2198 or Bacillus_megaterium_SF185__.RAST.CDS.2439 or Bacillus_megaterium_SF185__.RAST.CDS.3186 or Bacillus_megaterium_SF185__.RAST.CDS.572 or Bacillus_megaterium_SF185__.RAST.CDS.1592 or Bacillus_megaterium_SF185__.RAST.CDS.2619 or Bacillus_megaterium_SF185__.RAST.CDS.3187 or Bacillus_megaterium_SF185__.RAST.CDS.2567 or Bacillus_megaterium_SF185__.RAST.CDS.4775 or Bacillus_megaterium_SF185__.RAST.CDS.1995 or Bacillus_megaterium_SF185__.RAST.CDS.1634

94. enoyl-[acyl-carrier-protein] reductase (NADPH) (n-C4:0), EC 1.3.1.10
   But-2-enoyl-[acyl-carrier protein] + proton + Nicotinamide adenine dinucleotide phosphate - reduced → Butyryl-ACP (n-C4:0ACP) + Nicotinamide adenine dinucleotide phosphate  (cytosol)
   Genes: Bacillus_megaterium_SF185__.RAST.CDS.358

95. 4mtpent2eACP[c][e]:nad[c]P+ oxidoreductase (A-specific), EC 1.3.1.10
   4-methyl-trans-pent-2-enoyl-ACP + proton + Nicotinamide adenine dinucleotide phosphate - reduced → 4-methyl-pentanoyl-ACP + Nicotinamide adenine dinucleotide phosphate  (cytosol)
   Genes: Bacillus_megaterium_SF185__.RAST.CDS.358

96. 4-methyl-pentanoyl-ACPmalonyl-[acyl-carrier-protein] C-acyltransferase (decarboxylating), EC 2.3.1.41
   4-methyl-pentanoyl-ACP + proton + Malonyl-[acyl-carrier protein] → 6-methyl-3-oxo-heptanoyl-ACP + acyl carrier protein + Carbon dioxide  (cytosol)
   Genes: (Bacillus_megaterium_SF185__.RAST.CDS.632 or Bacillus_megaterium_SF185__.RAST.CDS.2555) and Bacillus_megaterium_SF185__.RAST.CDS.633

97. 6-methyl-3-oxo-heptanoyl-ACPNADP+ oxidoreductase, EC 1.1.1.100
   6-methyl-3-oxo-heptanoyl-ACP + proton + Nicotinamide adenine dinucleotide phosphate - reduced ⇌ 6-methyl-3-hydroxy-heptanoyl-ACP + Nicotinamide adenine dinucleotide phosphate  (cytosol)
   Genes: Bacillus_megaterium_SF185__.RAST.CDS.2567 or Bacillus_megaterium_SF185__.RAST.CDS.4775 or Bacillus_megaterium_SF185__.RAST.CDS.1995 or Bacillus_megaterium_SF185__.RAST.CDS.1634 or Bacillus_megaterium_SF185__.RAST.CDS.3187 or Bacillus_megaterium_SF185__.RAST.CDS.2439 or Bacillus_megaterium_SF185__.RAST.CDS.1592 or Bacillus_megaterium_SF185__.RAST.CDS.3186 or Bacillus_megaterium_SF185__.RAST.CDS.572 or Bacillus_megaterium_SF185__.RAST.CDS.2619 or Bacillus_megaterium_SF185__.RAST.CDS.2198 or Bacillus_megaterium_SF185__.RAST.CDS.3982

98. 4-methyl-trans-pent-2-enoyl-ACPNAD+ oxidoreductase (A-specific), EC 1.3.1.9
   4-methyl-trans-pent-2-enoyl-ACP + proton + Nicotinamide adenine dinucleotide - reduced → 4-methyl-pentanoyl-ACP + Nicotinamide adenine dinucleotide  (cytosol)
   Genes: Bacillus_megaterium_SF185__.RAST.CDS.3851

99. enoyl-[acyl-carrier-protein] reductase (NADH) (n-C6:0), EC 1.3.1.9
   proton + Nicotinamide adenine dinucleotide - reduced + trans-Hex-2-enoyl-[acyl-carrier protein] → Hexanoyl-ACP (n-C6:0ACP) + Nicotinamide adenine dinucleotide  (cytosol)
   Genes: Bacillus_megaterium_SF185__.RAST.CDS.3851

100. 3-oxoacyl-[acyl-carrier-protein] synthase (n-C8:0), EC 2.3.1.41
   proton + Hexanoyl-ACP (n-C6:0ACP) + Malonyl-[acyl-carrier protein] → 3-Oxooctanoyl-[acyl-carrier protein] + acyl carrier protein + Carbon dioxide  (cytosol)
   Genes: (Bacillus_megaterium_SF185__.RAST.CDS.632 or Bacillus_megaterium_SF185__.RAST.CDS.2555) and Bacillus_megaterium_SF185__.RAST.CDS.633

101. 3-oxoacyl-[acyl-carrier-protein] reductase (n-C8:0), EC 1.1.1.100
   3-Oxooctanoyl-[acyl-carrier protein] + proton + Nicotinamide adenine dinucleotide phosphate - reduced ⇌ (R)-3-Hydroxyoctanoyl-[acyl-carrier protein] + Nicotinamide adenine dinucleotide phosphate  (cytosol)
   Genes: Bacillus_megaterium_SF185__.RAST.CDS.1634 or Bacillus_megaterium_SF185__.RAST.CDS.1995 or Bacillus_megaterium_SF185__.RAST.CDS.4775 or Bacillus_megaterium_SF185__.RAST.CDS.2567 or Bacillus_megaterium_SF185__.RAST.CDS.3187 or Bacillus_megaterium_SF185__.RAST.CDS.2619 or Bacillus_megaterium_SF185__.RAST.CDS.1592 or Bacillus_megaterium_SF185__.RAST.CDS.3186 or Bacillus_megaterium_SF185__.RAST.CDS.572 or Bacillus_megaterium_SF185__.RAST.CDS.2439 or Bacillus_megaterium_SF185__.RAST.CDS.3982 or Bacillus_megaterium_SF185__.RAST.CDS.2198

102. enoyl-[acyl-carrier-protein] reductase (NADPH) (n-C6:0), EC 1.3.1.10
   proton + Nicotinamide adenine dinucleotide phosphate - reduced + trans-Hex-2-enoyl-[acyl-carrier protein] → Hexanoyl-ACP (n-C6:0ACP) + Nicotinamide adenine dinucleotide phosphate  (cytosol)
   Genes: Bacillus_megaterium_SF185__.RAST.CDS.358

103. 6mthept2eACP[c][e]:nad[c]P+ oxidoreductase (A-specific), EC 1.3.1.10
   6-methyl-trans-hept-2-enoyl-ACP + proton + Nicotinamide adenine dinucleotide phosphate - reduced → 6-methyl-heptanoyl-ACP + Nicotinamide adenine dinucleotide phosphate  (cytosol)
   Genes: Bacillus_megaterium_SF185__.RAST.CDS.358

104. 6-methyl-heptanoyl-ACPmalonyl-[acyl-carrier-protein] C-acyltransferase (decarboxylating), EC 2.3.1.41
   6-methyl-heptanoyl-ACP + proton + Malonyl-[acyl-carrier protein] → 8-methyl-3-oxo-nonanoyl-ACP + acyl carrier protein + Carbon dioxide  (cytosol)
   Genes: Bacillus_megaterium_SF185__.RAST.CDS.633 and (Bacillus_megaterium_SF185__.RAST.CDS.632 or Bacillus_megaterium_SF185__.RAST.CDS.2555)

105. 8-methyl-3-oxo-nonanoyl-ACPNADP+ oxidoreductase, EC 1.1.1.100
   8-methyl-3-oxo-nonanoyl-ACP + proton + Nicotinamide adenine dinucleotide phosphate - reduced ⇌ 8-methyl-3-hydroxy-nonanoyl-ACP + Nicotinamide adenine dinucleotide phosphate  (cytosol)
   Genes: Bacillus_megaterium_SF185__.RAST.CDS.3982 or Bacillus_megaterium_SF185__.RAST.CDS.2198 or Bacillus_megaterium_SF185__.RAST.CDS.3186 or Bacillus_megaterium_SF185__.RAST.CDS.1592 or Bacillus_megaterium_SF185__.RAST.CDS.572 or Bacillus_megaterium_SF185__.RAST.CDS.2439 or Bacillus_megaterium_SF185__.RAST.CDS.2619 or Bacillus_megaterium_SF185__.RAST.CDS.3187 or Bacillus_megaterium_SF185__.RAST.CDS.4775 or Bacillus_megaterium_SF185__.RAST.CDS.2567 or Bacillus_megaterium_SF185__.RAST.CDS.1634 or Bacillus_megaterium_SF185__.RAST.CDS.1995

106. 6-methyl-trans-hept-2-enoyl-ACPNAD+ oxidoreductase (A-specific), EC 1.3.1.9
   6-methyl-trans-hept-2-enoyl-ACP + proton + Nicotinamide adenine dinucleotide - reduced → 6-methyl-heptanoyl-ACP + Nicotinamide adenine dinucleotide  (cytosol)
   Genes: Bacillus_megaterium_SF185__.RAST.CDS.3851

107. enoyl-[acyl-carrier-protein] reductase (NADH) (n-C8:0), EC 1.3.1.9
   proton + Nicotinamide adenine dinucleotide - reduced + trans-Oct-2-enoyl-[acyl-carrier protein] → Nicotinamide adenine dinucleotide + Octanoyl-ACP (n-C8:0ACP)  (cytosol)
   Genes: Bacillus_megaterium_SF185__.RAST.CDS.3851

108. 3-oxoacyl-[acyl-carrier-protein] synthase (n-C10:0), EC 2.3.1.41
   proton + Malonyl-[acyl-carrier protein] + Octanoyl-ACP (n-C8:0ACP) → 3-Oxodecanoyl-[acyl-carrier protein] + acyl carrier protein + Carbon dioxide  (cytosol)
   Genes: (Bacillus_megaterium_SF185__.RAST.CDS.2555 or Bacillus_megaterium_SF185__.RAST.CDS.632) and Bacillus_megaterium_SF185__.RAST.CDS.633

109. 3-oxoacyl-[acyl-carrier-protein] reductase (n-C10:0), EC 1.1.1.100
   3-Oxodecanoyl-[acyl-carrier protein] + proton + Nicotinamide adenine dinucleotide phosphate - reduced ⇌ (R)-3-Hydroxydecanoyl-[acyl-carrier protein] + Nicotinamide adenine dinucleotide phosphate  (cytosol)
   Genes: Bacillus_megaterium_SF185__.RAST.CDS.2198 or Bacillus_megaterium_SF185__.RAST.CDS.3982 or Bacillus_megaterium_SF185__.RAST.CDS.2439 or Bacillus_megaterium_SF185__.RAST.CDS.3186 or Bacillus_megaterium_SF185__.RAST.CDS.1592 or Bacillus_megaterium_SF185__.RAST.CDS.572 or Bacillus_megaterium_SF185__.RAST.CDS.2619 or Bacillus_megaterium_SF185__.RAST.CDS.3187 or Bacillus_megaterium_SF185__.RAST.CDS.2567 or Bacillus_megaterium_SF185__.RAST.CDS.4775 or Bacillus_megaterium_SF185__.RAST.CDS.1995 or Bacillus_megaterium_SF185__.RAST.CDS.1634

110. enoyl-[acyl-carrier-protein] reductase (NADPH) (n-C8:0), EC 1.3.1.10
   proton + Nicotinamide adenine dinucleotide phosphate - reduced + trans-Oct-2-enoyl-[acyl-carrier protein] → Nicotinamide adenine dinucleotide phosphate + Octanoyl-ACP (n-C8:0ACP)  (cytosol)
   Genes: Bacillus_megaterium_SF185__.RAST.CDS.358

111. 8mtnon2eACP[c][e]:nad[c]P+ oxidoreductase (A-specific), EC 1.3.1.10
   8-methyl-trans-non-2-enoyl-ACP + proton + Nicotinamide adenine dinucleotide phosphate - reduced → 8-methyl-nonanoyl-ACP + Nicotinamide adenine dinucleotide phosphate  (cytosol)
   Genes: Bacillus_megaterium_SF185__.RAST.CDS.358

112. 8-methyl-nonanoyl-ACPmalonyl-[acyl-carrier-protein] C-acyltransferase (decarboxylating), EC 2.3.1.41
   8-methyl-nonanoyl-ACP + proton + Malonyl-[acyl-carrier protein] → 10-methyl-3-oxo-undecanoyl-ACP + acyl carrier protein + Carbon dioxide  (cytosol)
   Genes: Bacillus_megaterium_SF185__.RAST.CDS.633 and (Bacillus_megaterium_SF185__.RAST.CDS.2555 or Bacillus_megaterium_SF185__.RAST.CDS.632)

113. 10-methyl-3-oxo-undecanoyl-ACPNADP+ oxidoreductase, EC 1.1.1.100
   10-methyl-3-oxo-undecanoyl-ACP + proton + Nicotinamide adenine dinucleotide phosphate - reduced ⇌ 10-methyl-3-hydroxy-undecanoyl-ACP + Nicotinamide adenine dinucleotide phosphate  (cytosol)
   Genes: Bacillus_megaterium_SF185__.RAST.CDS.3982 or Bacillus_megaterium_SF185__.RAST.CDS.2198 or Bacillus_megaterium_SF185__.RAST.CDS.2439 or Bacillus_megaterium_SF185__.RAST.CDS.3186 or Bacillus_megaterium_SF185__.RAST.CDS.572 or Bacillus_megaterium_SF185__.RAST.CDS.1592 or Bacillus_megaterium_SF185__.RAST.CDS.2619 or Bacillus_megaterium_SF185__.RAST.CDS.3187 or Bacillus_megaterium_SF185__.RAST.CDS.2567 or Bacillus_megaterium_SF185__.RAST.CDS.4775 or Bacillus_megaterium_SF185__.RAST.CDS.1995 or Bacillus_megaterium_SF185__.RAST.CDS.1634

114. 8-methyl-trans-non-2-enoyl-ACPNAD+ oxidoreductase (A-specific), EC 1.3.1.9
   8-methyl-trans-non-2-enoyl-ACP + proton + Nicotinamide adenine dinucleotide - reduced → 8-methyl-nonanoyl-ACP + Nicotinamide adenine dinucleotide  (cytosol)
   Genes: Bacillus_megaterium_SF185__.RAST.CDS.3851

115. 3-hydroxyacyl-CoA dehydratase (3-hydroxyisobutyryl-CoA), EC 4.2.1.17
   2-Methylprop-2-enoyl-CoA + Water → (S)-3-Hydroxyisobutyryl-CoA  (cytosol)
   Genes: Bacillus_megaterium_SF185__.RAST.CDS.523 or Bacillus_megaterium_SF185__.RAST.CDS.2808 or Bacillus_megaterium_SF185__.RAST.CDS.566 or Bacillus_megaterium_SF185__.RAST.CDS.2802 or Bacillus_megaterium_SF185__.RAST.CDS.5299 or Bacillus_megaterium_SF185__.RAST.CDS.4847

116. 2-Methylprop-2-enoyl-CoA (2-Methylbut-2-enoyl-CoA), EC 4.2.1.17
   2-methylcrotonoyl-CoA(4-) + Water ⇌ (2S,3S)-3-hydroxy-2-methylbutanoyl-CoA(4-)  (cytosol)
   Genes: (Bacillus_megaterium_SF185__.RAST.CDS.4847 or Bacillus_megaterium_SF185__.RAST.CDS.2802 or Bacillus_megaterium_SF185__.RAST.CDS.5299 or Bacillus_megaterium_SF185__.RAST.CDS.2808 or Bacillus_megaterium_SF185__.RAST.CDS.566 or Bacillus_megaterium_SF185__.RAST.CDS.523) or Bacillus_megaterium_SF185__.RAST.CDS.1000

117. 3-hydroxyacyl-CoA dehydrogenase (2-Methylacetoacetyl-CoA), EC 1.1.1.35
   (2S,3S)-3-hydroxy-2-methylbutanoyl-CoA(4-) + Nicotinamide adenine dinucleotide ⇌ 2-methylacetoacetyl-CoA(4-) + proton + Nicotinamide adenine dinucleotide - reduced  (cytosol)
   Genes: (Bacillus_megaterium_SF185__.RAST.CDS.1000 or Bacillus_megaterium_SF185__.RAST.CDS.2801) and Bacillus_megaterium_SF185__.RAST.CDS.1000

118. Fatty-Acid- Coenzyme A Ligase (Tetradecanoate), EC 6.2.1.3
   ATP + Coenzyme A + tetradecanoate (n-C14:0) → AMP + Diphosphate + Tetradecanoyl-CoA (n-C14:0CoA)  (cytosol)
   Genes: Bacillus_megaterium_SF185__.RAST.CDS.2039 or Bacillus_megaterium_SF185__.RAST.CDS.914 or Bacillus_megaterium_SF185__.RAST.CDS.5301 or Bacillus_megaterium_SF185__.RAST.CDS.2903 or Bacillus_megaterium_SF185__.RAST.CDS.565 or Bacillus_megaterium_SF185__.RAST.CDS.2799 or Bacillus_megaterium_SF185__.RAST.CDS.2947

119. C160 Fatty Acid Activation, EC 6.2.1.3
   ATP + Coenzyme A + Hexadecanoate (n-C16:0) → AMP + Palmitoyl-CoA (n-C16:0CoA) + Diphosphate  (cytosol)
   Genes: Bacillus_megaterium_SF185__.RAST.CDS.2947 or Bacillus_megaterium_SF185__.RAST.CDS.2903 or Bacillus_megaterium_SF185__.RAST.CDS.5301 or Bacillus_megaterium_SF185__.RAST.CDS.565 or Bacillus_megaterium_SF185__.RAST.CDS.2799 or Bacillus_megaterium_SF185__.RAST.CDS.2039 or Bacillus_megaterium_SF185__.RAST.CDS.914

120. Fatty-Acid- Coenzyme A Ligase (Hexadecenoate)
   ATP + Coenzyme A + Hexadecenoate (n-C16:1) ⇌ AMP + Hexadecenoyl-CoA (n-C16:1CoA) + Diphosphate  (cytosol)
   Genes: Bacillus_megaterium_SF185__.RAST.CDS.565 or Bacillus_megaterium_SF185__.RAST.CDS.2799 or Bacillus_megaterium_SF185__.RAST.CDS.2903 or Bacillus_megaterium_SF185__.RAST.CDS.5301 or Bacillus_megaterium_SF185__.RAST.CDS.914 or Bacillus_megaterium_SF185__.RAST.CDS.2039 or Bacillus_megaterium_SF185__.RAST.CDS.2947

121. C180 Fatty Acid Activation, EC 6.2.1.3
   ATP + Coenzyme A + octadecanoate (n-C18:0) → AMP + Diphosphate + Stearoyl-CoA (n-C18:0CoA)  (cytosol)
   Genes: Bacillus_megaterium_SF185__.RAST.CDS.5301 or Bacillus_megaterium_SF185__.RAST.CDS.2903 or Bacillus_megaterium_SF185__.RAST.CDS.2799 or Bacillus_megaterium_SF185__.RAST.CDS.565 or Bacillus_megaterium_SF185__.RAST.CDS.2039 or Bacillus_megaterium_SF185__.RAST.CDS.914 or Bacillus_megaterium_SF185__.RAST.CDS.2947

122. C181 Fatty Acid Activation, EC 6.2.1.3
   ATP + Coenzyme A + octadecenoate (n-C18:1) → AMP + Octadecenoyl-CoA (n-C18:1CoA) + Diphosphate  (cytosol)
   Genes: Bacillus_megaterium_SF185__.RAST.CDS.2947 or Bacillus_megaterium_SF185__.RAST.CDS.2039 or Bacillus_megaterium_SF185__.RAST.CDS.914 or Bacillus_megaterium_SF185__.RAST.CDS.5301 or Bacillus_megaterium_SF185__.RAST.CDS.2903 or Bacillus_megaterium_SF185__.RAST.CDS.2799 or Bacillus_megaterium_SF185__.RAST.CDS.565

123. fatty-acid--CoA ligase (ANTEISO15), EC 6.2.1.3
   ATP + Coenzyme A + Fatty acid (Anteiso-C15:0) ⇌ fa4coa,Anteiso-C15:0 CoA Anteisopentadecanoyl-CoA + AMP + Diphosphate  (cytosol)
   Genes: Bacillus_megaterium_SF185__.RAST.CDS.2799 or Bacillus_megaterium_SF185__.RAST.CDS.565 or Bacillus_megaterium_SF185__.RAST.CDS.5301 or Bacillus_megaterium_SF185__.RAST.CDS.2903 or Bacillus_megaterium_SF185__.RAST.CDS.914 or Bacillus_megaterium_SF185__.RAST.CDS.2039 or Bacillus_megaterium_SF185__.RAST.CDS.2947

124. fatty-acid--CoA ligase (ANTEISO17), EC 6.2.1.3
   ATP + Coenzyme A + Fatty acid (Anteiso-C17:0) ⇌ fa12coa,Anteiso-C17:0 CoA Anteisoheptadecanoyl-CoA + AMP + Diphosphate  (cytosol)
   Genes: Bacillus_megaterium_SF185__.RAST.CDS.2947 or Bacillus_megaterium_SF185__.RAST.CDS.2039 or Bacillus_megaterium_SF185__.RAST.CDS.914 or Bacillus_megaterium_SF185__.RAST.CDS.5301 or Bacillus_megaterium_SF185__.RAST.CDS.2903 or Bacillus_megaterium_SF185__.RAST.CDS.565 or Bacillus_megaterium_SF185__.RAST.CDS.2799

125. fatty-acid--CoA ligase (ISO14), EC 6.2.1.3
   ATP + Coenzyme A + Fatty acid (Iso-C14:0) ⇌ AMP + fa1coa,Iso-C14:0 CoA Isotetradecanoyl-CoA + Diphosphate  (cytosol)
   Genes: Bacillus_megaterium_SF185__.RAST.CDS.2039 or Bacillus_megaterium_SF185__.RAST.CDS.914 or Bacillus_megaterium_SF185__.RAST.CDS.5301 or Bacillus_megaterium_SF185__.RAST.CDS.2903 or Bacillus_megaterium_SF185__.RAST.CDS.565 or Bacillus_megaterium_SF185__.RAST.CDS.2799 or Bacillus_megaterium_SF185__.RAST.CDS.2947

126. fatty-acid--CoA ligase (ISO15), EC 6.2.1.3
   ATP + Coenzyme A + Fatty acid (Iso-C15:0) ⇌ AMP + fa3coa,Iso-C15:0 CoA Isopentadecanoyl-CoA + Diphosphate  (cytosol)
   Genes: Bacillus_megaterium_SF185__.RAST.CDS.5301 or Bacillus_megaterium_SF185__.RAST.CDS.2903 or Bacillus_megaterium_SF185__.RAST.CDS.2799 or Bacillus_megaterium_SF185__.RAST.CDS.565 or Bacillus_megaterium_SF185__.RAST.CDS.2039 or Bacillus_megaterium_SF185__.RAST.CDS.914 or Bacillus_megaterium_SF185__.RAST.CDS.2947

127. fatty-acid--CoA ligase (ISO16), EC 6.2.1.3
   ATP + Coenzyme A + Fatty acid (iso-C16:0) ⇌ AMP + fa6coa,Iso-C16:0 CoA Isohexadecanoyl-CoA + Diphosphate  (cytosol)
   Genes: Bacillus_megaterium_SF185__.RAST.CDS.5301 or Bacillus_megaterium_SF185__.RAST.CDS.2903 or Bacillus_megaterium_SF185__.RAST.CDS.2799 or Bacillus_megaterium_SF185__.RAST.CDS.565 or Bacillus_megaterium_SF185__.RAST.CDS.2039 or Bacillus_megaterium_SF185__.RAST.CDS.914 or Bacillus_megaterium_SF185__.RAST.CDS.2947

128. fatty-acid--CoA ligase (ISO17), EC 6.2.1.3
   ATP + Coenzyme A + Fatty acid (Iso-C17:0) ⇌ AMP + fa11coa, Iso-C17:0 CoA Isoheptadecanoyl-CoA + Diphosphate  (cytosol)
   Genes: Bacillus_megaterium_SF185__.RAST.CDS.2947 or Bacillus_megaterium_SF185__.RAST.CDS.2799 or Bacillus_megaterium_SF185__.RAST.CDS.565 or Bacillus_megaterium_SF185__.RAST.CDS.2903 or Bacillus_megaterium_SF185__.RAST.CDS.5301 or Bacillus_megaterium_SF185__.RAST.CDS.914 or Bacillus_megaterium_SF185__.RAST.CDS.2039

129. 3-hydroxyacyl-CoA dehydrogenase (acetoacetyl-CoA), EC 1.1.1.35
   Acetoacetyl-CoA + proton + Nicotinamide adenine dinucleotide - reduced ⇌ (S)-3-hydroxybutanoyl-CoA(4-) + Nicotinamide adenine dinucleotide  (cytosol)
   Genes: Bacillus_megaterium_SF185__.RAST.CDS.1000 and (Bacillus_megaterium_SF185__.RAST.CDS.2801 or Bacillus_megaterium_SF185__.RAST.CDS.1000)

130. 3-hydroxyacyl-CoA dehydratase (3-hydroxybutanoyl-CoA), EC 4.2.1.17
   (S)-3-hydroxybutanoyl-CoA(4-) ⇌ crotonoyl-CoA(4-) + Water  (cytosol)
   Genes: Bacillus_megaterium_SF185__.RAST.CDS.523 or Bacillus_megaterium_SF185__.RAST.CDS.566 or Bacillus_megaterium_SF185__.RAST.CDS.2808 or Bacillus_megaterium_SF185__.RAST.CDS.5299 or Bacillus_megaterium_SF185__.RAST.CDS.2802 or Bacillus_megaterium_SF185__.RAST.CDS.4847

131. 3-hydroxyacyl-CoA dehydrogenase (3-oxohexanoyl-CoA), EC 1.1.1.35
   3-Oxohexanoyl-CoA + proton + Nicotinamide adenine dinucleotide - reduced ⇌ (S)-3-Hydroxyhexanoyl-CoA + Nicotinamide adenine dinucleotide  (cytosol)
   Genes: Bacillus_megaterium_SF185__.RAST.CDS.1000 and (Bacillus_megaterium_SF185__.RAST.CDS.1000 or Bacillus_megaterium_SF185__.RAST.CDS.2801)

132. 3-hydroxyacyl-CoA dehydrogenase (3-oxooctanoyl-CoA), EC 1.1.1.35
   3-Oxooctanoyl-CoA + proton + Nicotinamide adenine dinucleotide - reduced ⇌ (S)-3-Hydroxyoctanoyl-CoA + Nicotinamide adenine dinucleotide  (cytosol)
   Genes: Bacillus_megaterium_SF185__.RAST.CDS.1000 and (Bacillus_megaterium_SF185__.RAST.CDS.2801 or Bacillus_megaterium_SF185__.RAST.CDS.1000)

133. 3-hydroxyacyl-CoA dehydratase (3-hydroxyoctanoyl-CoA), EC 4.2.1.17
   (S)-3-Hydroxyoctanoyl-CoA ⇌ Water + trans-Oct-2-enoyl-CoA  (cytosol)
   Genes: Bacillus_megaterium_SF185__.RAST.CDS.523 or Bacillus_megaterium_SF185__.RAST.CDS.2808 or Bacillus_megaterium_SF185__.RAST.CDS.566 or Bacillus_megaterium_SF185__.RAST.CDS.2802 or Bacillus_megaterium_SF185__.RAST.CDS.5299 or Bacillus_megaterium_SF185__.RAST.CDS.4847

134. 3-hydroxyacyl-CoA dehydrogenase (3-oxodecanoyl-CoA), EC 1.1.1.35
   3-Oxodecanoyl-CoA + proton + Nicotinamide adenine dinucleotide - reduced ⇌ (S)-3-Hydroxydecanoyl-CoA + Nicotinamide adenine dinucleotide  (cytosol)
   Genes: Bacillus_megaterium_SF185__.RAST.CDS.1000 and (Bacillus_megaterium_SF185__.RAST.CDS.2801 or Bacillus_megaterium_SF185__.RAST.CDS.1000)

135. 3-hydroxyacyl-CoA dehydratase (3-hydroxydecanoyl-CoA), EC 4.2.1.17
   (S)-3-Hydroxydecanoyl-CoA ⇌ trans-Dec-2-enoyl-CoA + Water  (cytosol)
   Genes: Bacillus_megaterium_SF185__.RAST.CDS.2808 or Bacillus_megaterium_SF185__.RAST.CDS.566 or Bacillus_megaterium_SF185__.RAST.CDS.523 or Bacillus_megaterium_SF185__.RAST.CDS.4847 or Bacillus_megaterium_SF185__.RAST.CDS.2802 or Bacillus_megaterium_SF185__.RAST.CDS.5299

136. 3-hydroxyacyl-CoA dehydrogenase (3-oxododecanoyl-CoA), EC 1.1.1.35
   3-Oxododecanoyl-CoA + proton + Nicotinamide adenine dinucleotide - reduced ⇌ (S)-3-Hydroxydodecanoyl-CoA + Nicotinamide adenine dinucleotide  (cytosol)
   Genes: (Bacillus_megaterium_SF185__.RAST.CDS.2801 or Bacillus_megaterium_SF185__.RAST.CDS.1000) and Bacillus_megaterium_SF185__.RAST.CDS.1000

137. 3-hydroxyacyl-CoA dehydratase (3-hydroxydodecanoyl-CoA), EC 4.2.1.17
   (S)-3-Hydroxydodecanoyl-CoA ⇌ trans-Dodec-2-enoyl-CoA + Water  (cytosol)
   Genes: Bacillus_megaterium_SF185__.RAST.CDS.5299 or Bacillus_megaterium_SF185__.RAST.CDS.2802 or Bacillus_megaterium_SF185__.RAST.CDS.4847 or Bacillus_megaterium_SF185__.RAST.CDS.523 or Bacillus_megaterium_SF185__.RAST.CDS.566 or Bacillus_megaterium_SF185__.RAST.CDS.2808

138. 3-hydroxyacyl-CoA dehydrogenase (3-oxotetradecanoyl-CoA), EC 1.1.1.35
   3-Oxotetradecanoyl-CoA + proton + Nicotinamide adenine dinucleotide - reduced ⇌ (S)-3-Hydroxytetradecanoyl-CoA + Nicotinamide adenine dinucleotide  (cytosol)
   Genes: (Bacillus_megaterium_SF185__.RAST.CDS.2801 or Bacillus_megaterium_SF185__.RAST.CDS.1000) and Bacillus_megaterium_SF185__.RAST.CDS.1000

139. 3-hydroxyacyl-CoA dehydratase (3-hydroxytetradecanoyl-CoA), EC 4.2.1.17
   (S)-3-Hydroxytetradecanoyl-CoA ⇌ Water + trans-Tetradec-2-enoyl-CoA  (cytosol)
   Genes: Bacillus_megaterium_SF185__.RAST.CDS.523 or Bacillus_megaterium_SF185__.RAST.CDS.566 or Bacillus_megaterium_SF185__.RAST.CDS.2808 or Bacillus_megaterium_SF185__.RAST.CDS.5299 or Bacillus_megaterium_SF185__.RAST.CDS.2802 or Bacillus_megaterium_SF185__.RAST.CDS.4847

140. 3-hydroxyacyl-CoA dehydrogenase (3-oxohexadecanoyl-CoA), EC 1.1.1.35
   3-oxopalmitoyl-CoA(4-) + proton + Nicotinamide adenine dinucleotide - reduced ⇌ (S)-3-Hydroxyhexadecanoyl-CoA + Nicotinamide adenine dinucleotide  (cytosol)
   Genes: (Bacillus_megaterium_SF185__.RAST.CDS.2801 or Bacillus_megaterium_SF185__.RAST.CDS.1000) and Bacillus_megaterium_SF185__.RAST.CDS.1000

141. 3-hydroxyacyl-CoA dehydratase (3-hydroxyhexadecanoyl-CoA), EC 4.2.1.17
   (S)-3-Hydroxyhexadecanoyl-CoA ⇌ Water + trans-Hexadec-2-enoyl-CoA  (cytosol)
   Genes: Bacillus_megaterium_SF185__.RAST.CDS.523 or Bacillus_megaterium_SF185__.RAST.CDS.566 or Bacillus_megaterium_SF185__.RAST.CDS.2808 or Bacillus_megaterium_SF185__.RAST.CDS.5299 or Bacillus_megaterium_SF185__.RAST.CDS.2802 or Bacillus_megaterium_SF185__.RAST.CDS.4847

142. 3-hydroxyadipyl-CoA dehydrogenase (NADH), EC 1.1.1.35
   (3S)-3-Hydroxyadipyl-CoA + Nicotinamide adenine dinucleotide → proton + Nicotinamide adenine dinucleotide - reduced + 3-Oxoadipyl-CoA  (cytosol)
   Genes: (Bacillus_megaterium_SF185__.RAST.CDS.2801 or Bacillus_megaterium_SF185__.RAST.CDS.1000) and Bacillus_megaterium_SF185__.RAST.CDS.1000

143. beta-ketoacyl-ACP synthase, EC 2.3.1.41
   Acetyl-ACP + proton + Malonyl-[acyl-carrier protein] → acyl carrier protein + Acetoacetyl-ACP + Carbon dioxide  (cytosol)
   Genes: Bacillus_megaterium_SF185__.RAST.CDS.633 and (Bacillus_megaterium_SF185__.RAST.CDS.2555 or Bacillus_megaterium_SF185__.RAST.CDS.632)

144. 3-oxoacyl-[acyl-carrier-protein] reductase (n-C4:0), EC 1.1.1.100
   Acetoacetyl-ACP + proton + Nicotinamide adenine dinucleotide phosphate - reduced ⇌ (3R)-3-Hydroxyacyl-[acyl-carrier protein] + Nicotinamide adenine dinucleotide phosphate  (cytosol)
   Genes: Bacillus_megaterium_SF185__.RAST.CDS.1995 or Bacillus_megaterium_SF185__.RAST.CDS.1634 or Bacillus_megaterium_SF185__.RAST.CDS.2567 or Bacillus_megaterium_SF185__.RAST.CDS.4775 or Bacillus_megaterium_SF185__.RAST.CDS.3187 or Bacillus_megaterium_SF185__.RAST.CDS.2619 or Bacillus_megaterium_SF185__.RAST.CDS.2439 or Bacillus_megaterium_SF185__.RAST.CDS.3186 or Bacillus_megaterium_SF185__.RAST.CDS.1592 or Bacillus_megaterium_SF185__.RAST.CDS.572 or Bacillus_megaterium_SF185__.RAST.CDS.3982 or Bacillus_megaterium_SF185__.RAST.CDS.2198

Subsystem: Fatty acid synthesis